# DNA replication - Dictyoglomus turgidum
KEGG pathway dtu03030
Organism: Dictyoglomus turgidum (Prokaryotes > Bacteria > Dictyoglomota > Dictyoglomus)
Projected from a reference pathway through KEGG orthologs, so not all of it need apply to this organism.
Only part of this genome's gene assignments is listed here.
Class: Genetic Information Processing > Replication and repair

[Genes]
  Dtur_1358: replicative DNA helicase [K02314; EC 5.6.2.3]
  Dtur_1316: DNA primase [K02316; EC 2.7.7.101]
  Dtur_1391: DNA polymerase III, alpha subunit [K02337; EC 2.7.7.7]
  Dtur_1551: DNA polymerase III, beta subunit [K02338; EC 2.7.7.7]
  Dtur_1105: DNA polymerase III, delta subunit [K02340; EC 2.7.7.7]
  Dtur_0789: DNA-directed DNA polymerase [K02341; EC 2.7.7.7]
  Dtur_0257: DNA polymerase III, subunits gamma and tau [K02343; EC 2.7.7.7]
  Dtur_1362: single-strand binding protein [K03111]
  Dtur_1531: ribonuclease HII [K03470; EC 3.1.26.4]
